Organism: Gossypium hirsutum
Source: MapMan bin assignment (PLAZA 5.0)

Genes assigned to this bin (8):
Gohir.A09G135600, Gohir.D09G137700, Gohir.D05G289200, Gohir.A05G288000, Gohir.D04G104400, Gohir.D01G129100, Gohir.A01G139900, Gohir.A04G066300

MapMan bin: Phytohormone action > ethylene > perception and signal transduction > signal transducer EIN2 kinase (CTR1)
Identifier: 11.5.2.5
Parent bin: Phytohormone action > ethylene > perception and signal transduction
